Organism: Aegilops tauschii

Inferred computationally, by protein orthology, from the curated rice pathway; names of forms and residue numbers follow that pathway's proteins.

Steps (the source gives no order; links and order are inferred where one step's product is used by another):

Step 1. peptidyl-prolyl cis/trans isomerization of OsIAA11
Reaction: LOC109787379 => LOC109787379
Location: nucleoplasm
Enzyme or catalyst: CYP2:IAA11, peptidyl-prolyl cis-trans isomerase activity (EC 5.2.1.8)
Where:
  CYP2:IAA11 = complex of AET6Gv20172700, LOC109787379
Next: step 3, step 2

Step 2. Interaction of CYP2 with IAA11
Reaction: AET6Gv20172700 + LOC109787379 => CYP2:IAA11
Location: nucleoplasm
Next: step 1

Step 3. Interaction of cis-trans OsIAA11 conformer with the TIR1
Reaction: IAA + LOC109787379 + LOC109782653 => TIR1:IAA:cis-trans OsIAA11
Location: nucleoplasm
Where:
  IAA = indole-3-acetic acid
  TIR1:IAA:cis-trans OsIAA11 = complex of LOC109782653, LOC109787379, IAA
Next: step 4

Step 4. Ubiquitination and degradation of cis-trans OsIAA11 conformer
Inputs: TIR1:IAA:cis-trans OsIAA11
Location: nucleoplasm

Step 5. Interaction of CYP2 with ZFP
Reaction: AET6Gv20172700 + AET3Gv20393900 => ZFP:CYP2
Location: nucleoplasm
Where:
  ZFP:CYP2 = complex of AET6Gv20172700, AET3Gv20393900

Step 6. Interaction of CYP2 with IAA13
Reaction: AET6Gv20172700 + LOC109786394 => CYP2:IAA13
Location: nucleoplasm
Where:
  CYP2:IAA13 = complex of AET6Gv20172700, LOC109786394

Members (5): AET3Gv20393900, AET6Gv20172700, LOC109782653, LOC109786394, LOC109787379

Name of the pathway: Lateral root initiation
Plant Reactome R-ATA-9030557; GO: lateral root development (GO:0048527)

Part of: Lateral root development